One subsystem of AGORA2 Mitsuokella jalaludinii ERR1022286, a genome-scale metabolic model of Mitsuokella jalaludinii ERR1022286, version 2.01: 17 reactions and 18 genes.
Reactions are grouped by the subsystem they have in other AGORA2 strains.

- Aminoacetaldehyde + H2O + NAD+ <-> Glycine + 2 H+ + NADH in the cytoplasm. aldehyde dehydrogenase (aminoacetaldehyde, nad[c]) (EC 1.2.1.3), encoded by ERR1022286.contigs.RAST.CDS.1655.
- D-Glyceraldehyde + H+ + NADH <-> Glycerol + NAD+ in the cytoplasm. alcohol dehydrogenase (glycerol) (EC 1.1.1.1), encoded by ERR1022286.contigs.RAST.CDS.573 or ERR1022286.contigs.RAST.CDS.1652.
- butanol + NAD+ <-> Butanal + H+ + NADH in the cytoplasm. alcohol dehydrogenase (butanol) (EC 1.1.1.-), encoded by unknown gene and (ERR1022286.contigs.RAST.CDS.116 or ERR1022286.contigs.RAST.CDS.621 or ERR1022286.contigs.RAST.CDS.1779).
- glycerone + Phosphoenolpyruvate -> Dihydroxyacetone phosphate + Pyruvate in the cytoplasm. Dihydroxyacetone phosphotransferase (EC 2.7.1.121), encoded by ERR1022286.contigs.RAST.CDS.2181 or ERR1022286.contigs.RAST.CDS.2181 or ERR1022286.contigs.RAST.CDS.695.
- Dihydroxyacetone phosphate -> methylglyoxal + phosphate in the cytoplasm. Methylglyoxal Synthase (EC 4.2.3.3), encoded by ERR1022286.contigs.RAST.CDS.1290.
- Reduced glutathione + methylglyoxal -> (R)-S-lactoylglutathionate(1-) in the cytoplasm. Lactoylglutathione Lyase (EC 4.4.1.5), encoded by ERR1022286.contigs.RAST.CDS.1128.
- D-lactate + NAD+ <-> H+ + NADH + Pyruvate in the cytoplasm. D-Lactate Dehydrogenase (EC 1.1.1.28), encoded by ERR1022286.contigs.RAST.CDS.2223.
- CoA + Pyruvate -> Acetyl-CoA + Formate in the cytoplasm. pyruvate formate lyase (EC 2.3.1.54), encoded by ERR1022286.contigs.RAST.CDS.173 or ERR1022286.contigs.RAST.CDS.172.
- Acetyl-CoA + Carboxybiotin-carboxyl-carrier protein -> Holocarboxylase (biotin covalent bound to Lys residue of apoC) + Malonyl-CoA in the cytoplasm. Acetyl-CoA:carbon-dioxide ligase (ADP-forming) (EC 6.4.1.2), encoded by ERR1022286.contigs.RAST.CDS.2231 and ERR1022286.contigs.RAST.CDS.2231.
- Acetyl-CoA + CO2 + Reduced ferredoxin <-> CoA + Oxidized ferredoxin + H+ + Pyruvate in the cytoplasm. Pyruvate-flavodoxin oxidoreductase (EC 1.2.7.-) (EC 1.2.7.1), encoded by ERR1022286.contigs.RAST.CDS.1269.
- Acetyl-CoA + phosphate <-> Acetyl phosphate + CoA in the cytoplasm. phosphotransacetylase (EC 2.3.1.8), no gene assigned.
- Acetate + ATP <-> Acetyl phosphate + ADP in the cytoplasm. acetate kinase (EC 2.7.2.1), no gene assigned.
- Acetyl phosphate + H2O -> Acetate + H+ + phosphate in the cytoplasm. acylphosphatase (2) (EC 3.6.1.7), encoded by ERR1022286.contigs.RAST.CDS.1335.
- 2 Ferricytochrome c + D-lactate -> 2 Ferrocytochrome C + 2 H+ + Pyruvate in the cytoplasm. D-Lactate dehydrogenase irreversible (EC 1.1.2.4, 1.1.2.5), encoded by ERR1022286.contigs.RAST.CDS.2223.
- H2O + (S)-lactaldehyde + NAD+ -> 2 H+ + L-lactate + NADH in the cytoplasm. Lactaldehyde Dehydrogenase (EC 1.2.1.22), encoded by ERR1022286.contigs.RAST.CDS.1070.
- D-lactate + Ubiquinone-8 -> Pyruvate + Ubiquinol-8 in the cytoplasm. D-lactate dehydrogenase (EC 1.1.2.4), encoded by ERR1022286.contigs.RAST.CDS.2223.
- L-malate + NADP+ -> CO2 + NADPH + Pyruvate in the cytoplasm. Malic Enzyme (NADP) (EC 1.1.1.40), encoded by ERR1022286.contigs.RAST.CDS.237.

Subsystem: Pyruvate metabolism